EMBL GEMs Kluyvera ascorbata ATCC 33433: genome-scale metabolic model of Kluyvera ascorbata ATCC 33433
Built automatically with CarveMe from the RefSeq genome (Machado et al. 2018, PMID 30192979).

The model has 2599 reactions, 1637 metabolites and 1432 genes. Metabolites by compartment: cytosol 921, periplasm 399, extracellular space 317.
The model file names no subsystems; reactions are grouped by the subsystem or pathway that their identifiers have in BiGG, VMH, KEGG or MetaCyc, so a group may be only a fragment of its pathway.

Subsystems (reactions, genes):
- Exchange and demand reactions: 314, 0
- Transport, Inner Membrane: 290, 265
- Transport, Outer Membrane Porin: 255, 19
- Glycerophospholipid metabolism: 205, 21
- Cofactor and Prosthetic Group Biosynthesis: 185, 177
- Alternate Carbon Metabolism: 149, 151
- Nucleotide Salvage Pathway: 135, 89
- Cell Envelope Biosynthesis: 134, 55
- Transport: 114, 202
- Inorganic Ion Transport and Metabolism: 69, 74
- Membrane Lipid Metabolism: 63, 33
- Transport, extracellular: 61, 51
- Lipopolysaccharide Biosynthesis / Recycling: 61, 49
- Oxidative Phosphorylation: 53, 88
- Transport, Outer Membrane: 43, 29
- Murein Recycling: 34, 35
- Arginine and proline metabolism: 31, 34
- Purine and Pyrimidine Biosynthesis: 25, 25
- Glycolysis / Gluconeogenesis: 25, 37
- Tyrosine, Tryptophan, and Phenylalanine Metabolism: 22, 30
- Valine, leucine, and isoleucine metabolism: 16, 21
- Methionine Metabolism: 16, 16
- Reactions with no subsystem: 16, 17
- Citric Acid Cycle: 15, 26
- Threonine and Lysine Metabolism: 15, 23
- Cysteine Metabolism: 14, 31
- Pyruvate metabolism: 13, 25
- Glycine and Serine Metabolism: 13, 19
- Pentose phosphate pathway: 12, 12
- Murein Biosynthesis: 12, 13
- Aromatic Compounds Degradation, B Ketoadipate pathway: 11, 15
- Histidine metabolism: 10, 9
- Nitrogen metabolism: 9, 6
- 4 hydroxyphenylacetate catabolism: 8, 12
- Alanine and Aspartate Metabolism: 8, 18
- Folate Metabolism: 8, 7
- Anaplerotic Reactions: 8, 9
- Carbohydrates and related molecules: 7, 4
- Methylglyoxal Metabolism: 7, 12
- Lysine metabolism: 6, 6
- Putative Transporters: 6, 6
- Glutamate metabolism: 5, 6
- Phosphate and sulfur: 4, 2
- Aromatic Acid Breakdown: 3, 13
- Glycerolipid metabolism: 3, 7
- Sulfur metabolism: 3, 4
- ATP-driven transport: 3, 13
- Glycine, serine and threonine metabolism: 3, 1
- Starch and sucrose metabolism: 3, 4
- Fatty Acid Metabolism: 3, 4
- Glyoxylate and dicarboxylate metabolism: 3, 3
- Glycine, serine, alanine, and threonine metabolism: 3, 3
- Glyoxylate Metabolism: 3, 4
- NAD Metabolism: 3, 2
- Aromatic Compound degradation: 3, 2
- Fatty Acid Degradation: 2, 2
- Vitamins and Cofactor Biosynthesis: 2, 2
- Alternate Carbon and Nitrogen source, Amines and Polyamines Metabolism: 2, 2
- Nucleotides: 2, 1
- Nucleotide Metabolism: 2, 2
- Secondary transporters: 2, 2
- Tyrosine metabolism: 2, 3
- Oxidoreduction of electron transfer metabolites: 2, 14
- Biomass and maintenance functions: 2, 3
- Amino Acid Metabolism: 2, 2
- Phenylalanine metabolism: 2, 1
- Respiration: 2, 1
- Fructose and mannose metabolism: 2, 2
- Benzoate degradation: 1, 2
- Urea cycle and metabolism of amino groups: 1, 1
- Redox Metabolism: 1, 2
- Urea cycle/amino group metabolism: 1, 1
- ARG transport: 1, 1
- Other Amino Acid Metabolism: 1, 2
- Methane metabolism: 1, 3
- Wood Ljungadhl Pathway: 1, 1
- Iron uptake and metabolism: 1, 3
- Membrane bioenergetics: 1, 1
- Photosynthesis: 1, 0
- Glycolysis: 1, 0
- Glutathione metabolism: 1, 2
- Butanoate metabolism: 1, 2
- Energy Metabolism: 1, 2
- Central Metabolism: 1, 1
- Polyprenyl Metabolism: 1, 1
- Inositol phosphate metabolism: 1, 0
- Other: 1, 0
- Pyrimidine metabolism: 1, 2
- Nitrite metabolism: 1, 1
- ORN transport: 1, 4
- Vitamin B6 metabolism: 1, 1
- Raffinose Metabolism: 1, 2
- Alternate Carbon source: 1, 2
- SUCC transport: 1, 1
- FUM transport: 1, 1
- Cofactor and Prosthetic Group Metabolism: 1, 6
- Thiamine metabolism: 1, 0
- Tryptophan metabolism: 1, 4

Biomass reaction Biomass reaction: 0.000215957 10-Formyltetrahydrofolate + 0.497466 L-Alanine + 0.000215957 S-Adenosyl-L-methionine + 0.286451 L-Arginine + 0.233442 L-Asparagine + 0.233442 L-Aspartate + 52.4155 ATP + 0.00504062 Calcium + 0.00504062 Chloride + 0.000557809 Coenzyme A + 9.68419e-05 Co2+ + 0.129292 CTP + 0.000686609 Cu2+ + 0.0886878 L-Cysteine + 0.0253397 DATP + 0.0261638 DCTP + 0.0261638 DGTP + 0.0253397 DTTP + 0.000215957 Flavin adenine dinucleotide oxidized + 0.00650293 Fe2+ + 0.00756142 Fe3+ + 0.254849 L-Glutamine + 0.254849 L-Glutamate + 0.59329 Glycine + 0.208303 GTP + 47.0666 H2O + 0.0917461 L-Histidine + 0.281354 L-Isoleucine + 0.189029 Potassium + 0.436303 L-Leucine + 0.332324 L-Lysine + 0.148832 L-Methionine + 0.00840103 Magnesium + 0.000215957 5,10-Methylenetetrahydrofolate + 0.000669178 Mn2+ + 9.68419e-05 Menaquinol 8 + 0.00177318 Nicotinamide adenine dinucleotide + 0.000432883 Nicotinamide adenine dinucleotide phosphate + 0.179414 L-Phenylalanine + 0.214074 L-Proline + 0.000215957 Pyridoxal 5'-phosphate + 0.000215957 Riboflavin + 0.208977 L-Serine + 0.004201 Sulfate + 0.000215957 5,6,7,8-Tetrahydrofolate + 0.000215957 Thiamine diphosphate + 0.245675 L-Threonine + 0.0550478 L-Tryptophan + 0.133541 L-Tyrosine + 0.0968419 Undecaprenyl-diphospho-N-acetylmuramoyl-(N-acetylglucosamine)-L-ala-D-glu-meso-2,6-diaminopimeloyl-D-ala-D-ala + 0.139553 UTP + 0.409798 L-Valine + 0.000330231 Zinc => 52.2462 ADP + 52.2462 H+ + 52.242 Phosphate + 0.749462 Diphosphate